Isopentenyl diphosphate biosynthesis via DXP pathway in Cyanobacterium aponinum PCC 10605

Class: Isoprenoid biosynthesis. Proteins placed by automatic annotation (unreviewed entries).

Sub-pathway: isopentenyl diphosphate from 1-deoxy-D-xylulose 5-phosphate
Step 1 of 6: 1-deoxy-D-xylulose-5-phosphate reductoisomerase (EC 1.1.1.267). Genes: dxr (Cyan10605_0750, K9Z3D0)
  2-C-methyl-D-erythritol 4-phosphate + NADP(+) = 1-deoxy-D-xylulose 5-phosphate + NADPH + H(+) [RHEA:13717]
Step 2 of 6: 2-C-methyl-D-erythritol 4-phosphate cytidylyltransferase (EC 2.7.7.60). Genes: ispD (Cyan10605_1462, K9Z585)
  2-C-methyl-D-erythritol 4-phosphate + CTP + H(+) = 4-CDP-2-C-methyl-D-erythritol + diphosphate [RHEA:13429]
Step 3 of 6: 4-(cytidine 5'-diphospho)-2-C-methyl-D-erythritol kinase (EC 2.7.1.148). Genes: ispE (Cyan10605_0847, K9Z1D8)
  4-CDP-2-C-methyl-D-erythritol + ATP = 4-CDP-2-C-methyl-D-erythritol 2-phosphate + ADP + H(+) [RHEA:18437]
Step 4 of 6: 2-C-methyl-D-erythritol 2,4-cyclodiphosphate synthase (EC 4.6.1.12). Genes: ispF (Cyan10605_0087, K9YZ85)
  4-CDP-2-C-methyl-D-erythritol 2-phosphate = 2-C-methyl-D-erythritol 2,4-cyclic diphosphate + CMP [RHEA:23864]
Step 5 of 6: (E)-4-hydroxy-3-methylbut-2-enyl-diphosphate synthase (ferredoxin) (EC 1.17.7.1). Genes: ispG (Cyan10605_1795, K9Z577)
  (2E)-4-hydroxy-3-methylbut-2-enyl diphosphate + 2 oxidized [2Fe-2S]-[ferredoxin] + H2O = 2-C-methyl-D-erythritol 2,4-cyclic diphosphate + 2 reduced [2Fe-2S]-[ferredoxin] + H(+) [RHEA:26119]
Step 6 of 6: 4-hydroxy-3-methylbut-2-enyl diphosphate reductase (EC 1.17.7.4). Genes: ispH (Cyan10605_2632, K9Z6A6)
  isopentenyl diphosphate + 2 oxidized [2Fe-2S]-[ferredoxin] + H2O = (2E)-4-hydroxy-3-methylbut-2-enyl diphosphate + 2 reduced [2Fe-2S]-[ferredoxin] + 2 H(+) [RHEA:24488]
  dimethylallyl diphosphate + 2 oxidized [2Fe-2S]-[ferredoxin] + H2O = (2E)-4-hydroxy-3-methylbut-2-enyl diphosphate + 2 reduced [2Fe-2S]-[ferredoxin] + 2 H(+) [RHEA:24825]
